Organism: Avicennia marina
Source: MapMan bin assignment (PLAZA 5.0)

Genes assigned to this bin (1):
- MSTRG.10464

MapMan bin: Polyamine metabolism > cadaverine biosynthesis > lysine decarboxylase
Identifier: 8.3.1
Parent bin: Polyamine metabolism > cadaverine biosynthesis
